Protein biosynthesis > ribosome biogenesis > large ribosomal subunit (LSU) > LSU processome > pre-60S ribosomal subunit nuclear export > NOC export complexes > component NOC3
Petunia axillaris, MapMan bin assignment (PLAZA 5.0)

Identifier: 17.1.2.2.2.1.3
Parent bin: Protein biosynthesis > ribosome biogenesis > large ribosomal subunit (LSU) > LSU processome > pre-60S ribosomal subunit nuclear export > NOC export complexes

Genes assigned to this bin (1):
- Peaxi162Scf00041g01738
